D-alanine biosynthesis in Loktanella fryxellensis

Class: Amino-acid biosynthesis. Proteins placed by automatic annotation (unreviewed entries).

Sub-pathway: D-alanine from L-alanine
Step 1 of 1: alanine racemase (EC 5.1.1.1). Genes: SAMN04488003_101322 (A0A1H7YX43)
  L-alanine = D-alanine [RHEA:20249]
